Polypeptide chain elongation in Komagataeibacter rhaeticus

Class: Protein biosynthesis. Proteins placed by automatic annotation (unreviewed entries).

Other members. Genes: efp (GWK63_01400, A0A181C726)
